MapMan bin: Coenzyme metabolism > iron-sulfur cluster assembly machinery > plastidial SUF system > assembly phase > SUF-BCD scaffold complex > component SUF-B
Species: Zostera marina
Database: MapMan bin assignment (PLAZA 5.0)
Identifier: 7.11.1.1.1.1
Parent bin: Coenzyme metabolism > iron-sulfur cluster assembly machinery > plastidial SUF system > assembly phase > SUF-BCD scaffold complex

Genes assigned to this bin (1):
- Zosma06g19790
